Organism: Xenopus tropicalis

Inferred computationally, by protein orthology, from the curated human pathway; names of forms and residue numbers follow that pathway's proteins.

Steps (the source gives no order):

Reaction 1: DBI, ACBD7 bind MCFA-CoA and LCFA-CoA
DBI, (ACBD7) + MCFA-CoA, LCFA-CoA -> DBI,ACBD7:MCFA-CoA,LCFA-CoA
Takes place in: endoplasmic reticulum lumen
Where:
  DBI, (ACBD7) = any of DBI, ACBD7
  MCFA-CoA, LCFA-CoA = any of LCFA-CoA, MCFA-CoA
  LCFA-CoA = long-chain fatty acyl-CoA(4-)
  MCFA-CoA = medium-chain fatty acyl-CoA(4-)
  DBI,ACBD7:MCFA-CoA,LCFA-CoA = complex of DBI, (ACBD7), MCFA-CoA, LCFA-CoA
PMID: 24080521, 17953517

Reaction 2: ACSF2 ligates CoA-SH to MCFA
CoA + ATP + MCFA -> AMP + PPi + MCFA-CoA
Takes place in: mitochondrial matrix
Catalyst: ACSF2, long-chain fatty acid-CoA ligase activity (EC 6.2.1.3)
Where:
  CoA = coenzyme A(4-)
  MCFA = medium-chain fatty acid anion
PMID: 17762044

Reaction 3: Cytosolic ACOTs hydrolyse MCFA-CoA, LCFA-CoA
H2O + MCFA-CoA, LCFA-CoA -> CoA-SH + H+ + MCFA, LCFA
Takes place in: cytosol
Catalyst: Cytosolic ACOTs, THEM4, fatty acyl-CoA hydrolase activity (EC 3.1.2.20)
Where:
  CoA-SH = coenzyme A(4-)
  MCFA, LCFA = any of MCFA, LCFA(-)
  LCFA(-) = long-chain fatty acid anion
  Cytosolic ACOTs, THEM4 = any of acot2(2-421), ACOT12 trimer, ACOT13 tetramer, ACOT7 hexamer
  ACOT12 trimer = complex of 3 ACOT12
  ACOT13 tetramer = complex of 4 ACOT13
  ACOT7 hexamer = complex of 6 ACOT7
PMID: 20470824, 25002576, 11696000, 20338778, 15638818, 23901139, 16423998, 19170545, 24732803, 16940157, 22465940, 16934754, 23700546

Reaction 4: ACOT2,9,THEM4,5 hydrolyse MCFA-CoA, LCFA-CoA
MCFA-CoA, LCFA-CoA + H2O -> CoA + H+ + MCFA, LCFA
Takes place in: mitochondrial matrix
Catalyst: ACOT2,9, THEM4,5 dimer, fatty acyl-CoA hydrolase activity (EC 3.1.2.20)
Where:
  ACOT2,9, THEM4,5 dimer = any of ACOT2, ACOT9, THEM4 dimer
  THEM4 dimer = complex of 2 LOC101735170
PMID: 20470824, 22586271, 22871024, 16940157, 22465940, 23700546

Reaction 5: ACAD11 dehydrogenates BH-CoA
FAD + BH-CoA -> FADH2 + DHB-CoA
Takes place in: mitochondrial matrix
Catalyst: ACAD11 [mitochondrial inner membrane], acyl-CoA dehydrogenase activity (EC 1.3.99.3)
Where:
  BH-CoA = docosanoyl-CoA(4-)
  DHB-CoA = 2,3-dehydrobehenoyl-CoA
PMID: 21237683

Reaction 6: ACBD6 binds LCFA-CoA
ACBD6 + LCFA-CoA -> ACBD6:LCFA-CoA
Takes place in: cytosol
Where:
  ACBD6:LCFA-CoA = complex of ACBD6, LCFA-CoA
PMID: 26290611, 18268358

Reaction 7: an acyl-CoA + acetyl-CoA => a 3-oxoacyl-CoA + CoA
Ac-CoA + acyl-CoA -> CoA + 3OA-CoA
Takes place in: mitochondrial matrix
Catalyst: ACAA2 tetramer, acetyl-CoA C-acyltransferase activity (EC 2.3.1.16)
Where:
  Ac-CoA = acetyl-CoA(4-)
  3OA-CoA = 3-oxo-fatty acyl-CoA(4-)
  ACAA2 tetramer = complex of 4 ACAA2
PMID: 4721607, 8241273

Participating genes (sub-pathways included) (26): LOC101735170, acaa2, acad11, acadl, acads, acbd6, acbd7, acot12, acot13, acot2, acot7, acot9, acsf2, dbi, decr1, echs1, eci1, hadh, hadha, hadhb, mcee, mecr, mmaa, mmut, pcca, pccb

Pathway: Mitochondrial Fatty Acid Beta-Oxidation
Reactome R-XTR-77289; GO: fatty acid beta-oxidation (GO:0006635)

Part of: Fatty acid metabolism
Sub-pathways:
- Propionyl-CoA catabolism
- mitochondrial fatty acid beta-oxidation of unsaturated fatty acids
- mitochondrial fatty acid beta-oxidation of saturated fatty acids

PMID: 10527676, 7951672, 11826276, 1431593